CDP-diacylglycerol biosynthesis in Thermanaerovibrio velox DSM 12556

Class: Phospholipid metabolism. Proteins placed by automatic annotation (unreviewed entries).

Sub-pathway: CDP-diacylglycerol from sn-glycerol 3-phosphate
Step 3 of 3: phosphatidate cytidylyltransferase (EC 2.7.7.41). Genes: TheveDRAFT_0926 (H0URX3)
  a 1,2-diacyl-sn-glycero-3-phosphate + CTP + H(+) = a CDP-1,2-diacyl-sn-glycerol + diphosphate [RHEA:16229]
